Capsidiol biosynthesis

Organism: Arachis duranensis
Source: Plant Reactome R-ADU-1119499; GO: phytoalexin biosynthetic process (GO:0052315)

Inferred computationally, by protein orthology, from the curated rice pathway; names of forms and residue numbers follow that pathway's proteins.

Parent pathway: Secondary metabolism

Steps:

Reaction 1: trans-trans farnesyl diphosphate>5-epi-aristolochene+diphosphate
Inputs: FAPP
Outputs: 5-epi-aristolochene + PPi
Compartment: cytosol
Catalyst: Homologues of terpene synthase (LOC_OS03G31430.1), aristolochene synthase activity (EC 4.2.3.9)
Where:
  FAPP = 2-trans,6-trans-farnesyl diphosphate(3-)
  Homologues of terpene synthase (LOC_OS03G31430.1) = any of Aradu.BV60Q, Aradu.092FD, Aradu.E3CKI, Aradu.P21UR, Aradu.H0UPC, Aradu.B0Y3C, Aradu.AGI8J, Aradu.PU456, Aradu.HZZ0S, Aradu.D8QWV, Aradu.8542F, Aradu.X0HJW, Aradu.7E8G4, Aradu.SCL14, Aradu.8JG2E, Aradu.9J6QD

Genes (16): Aradu.092FD, Aradu.7E8G4, Aradu.8542F, Aradu.8JG2E, Aradu.9J6QD, Aradu.AGI8J, Aradu.B0Y3C, Aradu.BV60Q, Aradu.D8QWV, Aradu.E3CKI, Aradu.H0UPC, Aradu.HZZ0S, Aradu.P21UR, Aradu.PU456, Aradu.SCL14, Aradu.X0HJW